ABC transporters - Candidatus Cytomitobacter indipagum
KEGG pathway cip02010
Organism: Candidatus Cytomitobacter indipagum (Prokaryotes > Bacteria > Alphaproteobacteria > Cytomitobacter)
The steps and any description are KEGG's general ones. This genome's genes are matched to them by orthology.
Only part of this genome's gene assignments is listed here.
Class: Environmental Information Processing > Membrane transport

Interactions and regulation (reference wiring, genes placed by orthology):
  Key: -> activation, -| inhibition, => induced expression, =| repressed expression, --- binding, -+- dissociation, ..> indirect effect, -/- lost interaction, ... state change.
  Phospholipid is linked to FZC35_01395 [mlaD] (relation type not given)

Genes:
  FZC35_01395: MCE family protein [K02067]
